# Glycine, serine and threonine metabolism - Vermiphilus pyriformis
KEGG pathway vpm00260
Organism: Vermiphilus pyriformis (Prokaryotes > Bacteria > Bacteria incertae sedis > Vermiphilus)
Derived from the reference map by orthology, which does not show that the pathway is active here.
Class: Metabolism > Amino acid metabolism

Serine is derived from 3-phospho-D-glycerate, an intermediate of glycolysis, and glycine is derived from serine. Threonine is an essential amino acid, which animals cannot synthesize. In bacteria and plants, threonine is derived from aspartate.

Reactions
* Glycine <=> L-Serine. 5,10-Methylenetetrahydrofolate + Glycine + H2O <=> Tetrahydrofolate + L-Serine (R00945, EC 2.1.2.1). Catalysed by glycine hydroxymethyltransferase: KG892_03125.
* L-Serine + L-Homocysteine => L-Cystathionine. L-Serine + L-Homocysteine <=> L-Cystathionine + H2O (R01290, EC 4.2.1.22). Catalysed by cystathionine beta-synthase: KG892_01975.
* L-Serine => L-Cysteine. L-Serine + Hydrogen sulfide <=> L-Cysteine + H2O (R00891, EC 4.2.1.22). Catalysed by cystathionine beta-synthase: KG892_01975.
